One subsystem of Gut microbiome atlas model msp_1186, a genome-scale metabolic model of [Corallococcus] sp. CAG:1435 (metagenomic species pangenome msp_1186): 20 reactions.
The model file names no subsystems; reactions are grouped by the subsystem or pathway that their identifiers have in BiGG, VMH, KEGG or MetaCyc, so a group may be only a fragment of its pathway.

1. S-Adenosyl-L-homocysteine homocysteinylribohydrolase, EC 3.2.2.9
   H2O + S-Adenosyl-homocysteine ⇌ Adenine + S-Ribosylhomocysteine  (cytosol)

2. Methylthioadenosine methylthioribohydrolase, EC 3.2.2.16, 3.2.2.9
   H2O + 5-Methylthioadenosine ⇌ Adenine + 5-Methylthio-D-ribose  (cytosol)

3. 5'-Methylthioadenosine:orthophosphate, EC 2.4.2.28
   Phosphate + H+ + 5-Methylthioadenosine ⇌ Adenine + methylthioribose-1-phosphate  (cytosol)

4. 5-Methylthio-5-deoxy-D-ribose-1-phosphate ketol-isomerase, EC 5.3.1.23
   methylthioribose-1-phosphate ⇌ methylthioribulose-1-phosphate  (cytosol)

5. S-Methyl-5-thio-D-ribulose-1-phosphate hydro-lyase, EC 4.2.1.109
   methylthioribulose-1-phosphate → H2O + 2,3-diketo5-methylthio-1-phosphopentane  (cytosol)

6. 2,3-diketo-5-methylthiopentyl-1-phosphate enolase, EC 3.1.3.77
   2,3-diketo5-methylthio-1-phosphopentane ⇌ H+ + 2-Hydroxy-3-keto-5-methylthiopentenyl-1-phosphate  (cytosol)

7. 2-hydroxy-3-keto-5-methylthiopentenyl-1-phosphate phophatase, EC 3.1.3.77
   H2O + 2-Hydroxy-3-keto-5-methylthiopentenyl-1-phosphate → Phosphate + H+ + 1,2-dihydroxy-3-keto-5-methylthiopentene  (cytosol)

8. 1,2-dihydroxy-5-(methylthio)pent-1-en-3-one:oxygen oxidoreductase, EC 1.13.11.54
   O2 + 1,2-dihydroxy-3-keto-5-methylthiopentene → Formate + H+ + 4-methylthio 2-oxobutyrate  (cytosol)

9. 2-keto-4-methylthiobutyrate transamination, EC 2.6.1.5, 2.6.1.57
   L-Glutamate + 4-methylthio 2-oxobutyrate ⇌ 2-Oxoglutarate + L-Methionine  (cytosol)

10. ATP:L-methione S-adenosyltransferase, EC 2.5.1.6
   H2O + ATP + L-Methionine ⇌ Phosphate + PPi + S-Adenosyl-L-methionine  (cytosol)

11. S-Adenosyl-L-methionine carboxy-lyase, EC 4.1.1.50
   S-Adenosyl-L-methionine + H+ → CO2 + S-Adenosylmethioninamine  (cytosol)

12. S-Adenosylmethioninamine:putrescine 3-aminopropyltransferase, EC 2.5.1.16
   Putrescine + S-Adenosylmethioninamine → H+ + 5-Methylthioadenosine + Spermidine  (cytosol)

13. serine O-acetyltransferase, EC 2.3.1.30
   Acetyl-CoA + L-Serine → CoA + O-Acetyl-L-serine  (cytosol)

14. O3-Acetyl-L-serine acetate-lyase (adding hydrogen sulfide), EC 2.5.1.47, 2.5.1.65, 4.2.99.8
   H2S + O-Acetyl-L-serine → Acetate + H+ + L-Cysteine  (cytosol)

15. L-Cysteine L-homocysteine-lyase (deaminating), EC 4.1.99.1, 4.4.1.1, 4.4.1.8
   H2O + L-Cysteine → NH3 + Pyruvate + H2S  (cytosol)

16. L-Cystine Lysteine-lyase (deaminating), EC 4.4.1.1, 4.4.1.8
   H2O + L-Cystine ⇌ NH3 + Pyruvate + Thiocysteine  (cytosol)

17. L-Cysteine:oxygen oxidoreductase, EC 1.13.11.20
   O2 + L-Cysteine → H+ + 3-Sulfinoalanine  (cytosol)

18. L-Serine hydro-lyase (deaminating), EC 4.3.1.17
   L-Serine ⇌ H2O + Dehydroalanine  (cytosol)

19. 5-Methyltetrahydrofolate:L-homocysteine S-methyltransferase, EC 2.1.1.13, 2.1.1.14
   5-Methyltetrahydrofolate + Homocysteine → L-Methionine + Tetrahydrofolate  (cytosol)

20. L-cysteate bisulfite-lyase (deaminating), EC 4.4.1.25
   H2O + L-Cysteate → NH3 + Pyruvate + Sulfite  (cytosol)

Subsystem: Cysteine and methionine metabolism